One subsystem of KBase model GCF_000585495.1, a genome-scale metabolic model of Thermococcus nautili: 10 reactions and 10 genes.
The model file names no subsystems; reactions are grouped by the subsystem or pathway that their identifiers have in BiGG, VMH, KEGG or MetaCyc, so a group may be only a fragment of its pathway.

1. L-glutamate 5-semialdehyde dehydratase (spontaneous)
   L-Glutamate5-semialdehyde -> H2O + H+ + 1-Pyrroline-5-carboxylate  (cytosol)

2. L-Proline:NAD+ 5-oxidoreductase, EC 1.5.1.2
   NADH + 2 H+ + 1-Pyrroline-5-carboxylate -> NAD + L-Proline  (cytosol)

3. 4-Guanidinobutanamide amidohydrolase, EC 3.5.1.4
   H2O + 4-Guanidinobutanamide -> NH3 + 4-Guanidinobutanoate  (cytosol)
   Genes: BD01_RS09665 and BD01_RS05295

4. L-Arginine amidinohydrolase, EC 3.5.3.1
   H2O + L-Arginine -> Ornithine + Urea  (cytosol)
   Genes: BD01_RS01075

5. N2-Acetyl-L-ornithine amidohydrolase, EC 3.5.1.14, 3.5.1.16
   H2O + N-Acetylornithine <-> Acetate + Ornithine  (cytosol)
   Genes: BD01_RS04320 and BD01_RS05760 and BD01_RS06910

6. Carbamoyl-phosphate:L-ornithine carbamoyltransferase, EC 2.1.3.3
   Ornithine + Carbamoylphosphate -> Phosphate + H+ + Citrulline  (cytosol)
   Genes: argF [BD01_RS01305]

7. L-ornithine carboxy-lyase (putrescine-forming), EC 4.1.1.17
   Ornithine + H+ -> CO2 + Putrescine  (cytosol)

8. Agmatine amidinohydrolase, EC 3.5.3.11
   H2O + Agmatine -> Urea + Putrescine  (cytosol)
   Genes: speB [BD01_RS01360]

9. Urea-1-carboxylate amidohydrolase, EC 3.5.1.54
   H2O + 3 H+ + Allophanate -> 2 CO2 + 2 NH3  (cytosol)
   Genes: BD01_RS04915 and pxpB [BD01_RS04900]

10. L-Ornithine:2-oxo-acid aminotransferase, EC 2.6.1.13
   L-Glutamate + L-Glutamate5-semialdehyde -> 2-Oxoglutarate + Ornithine  (cytosol)

Subsystem: Arginine and proline metabolism